Glycosylphosphatidylinositol-anchor biosynthesis in Micromonospora chersina

Class: Glycolipid biosynthesis. Proteins placed by automatic annotation (unreviewed entries).

Other members. Genes: GA0070603_1958 (A0A1C6UMQ0)
